EMBL GEMs Thermotalea metallivorans B2 1: Histidine metabolism
Organism: Thermotalea metallivorans B2 1
13 reactions and 13 genes.
The model file names no subsystems; reactions are grouped by the subsystem or pathway that their identifiers have in BiGG, VMH, KEGG or MetaCyc, so a group may be only a fragment of its pathway.

1. N-Formyl-L-glutamate amidohydrolase (NFORGLUAH), EC 3.5.1.68
   H2O + N-Formyl-L-glutamate => Formate + L-Glutamate + 2 H+  (cytosol)

2. Histidinol-phosphate transaminase (HSTPT), EC 2.6.1.9
   L-Glutamate + 3-(Imidazol-4-yl)-2-oxopropyl phosphate => 2-Oxoglutarate + L-Histidinol phosphate  (cytosol)
   Genes: WP_068555112.1

3. Histidinol-phosphatase (HISTP), EC 3.1.3.15
   H2O + L-Histidinol phosphate => L-Histidinol + Phosphate  (cytosol)
   Genes: WP_068556504.1

4. Histidinol dehydrogenase (HISTD), EC 1.1.1.23
   H2O + L-Histidinol + 2 NAD+ => 3 H+ + L-Histidine + 2 NADH  (cytosol)
   Genes: WP_068555113.1

5. Histidase r (HISDr), EC 4.3.1.3
   L-Histidine => Ammonium + Urocanate  (cytosol)
   Genes: WP_068555084.1 or WP_068555464.1

6. Urocanase (URCN), EC 4.2.1.49
   H2O + Urocanate => 4-Imidazolone-5-propanoate  (cytosol)
   Genes: WP_068556215.1

7. Imidazolonepropionase (IZPN), EC 3.5.2.7
   H2O + 4-Imidazolone-5-propanoate => H+ + N-Formimidoyl-L-glutamate  (cytosol)
   Genes: WP_068556214.1

8. 1-(5-phosphoribosyl)-5-[(5-phosphoribosylamino)methylideneamino)imidazole-4-carboxamide isomerase (PRMICI), EC 5.3.1.16
   1-(5-Phosphoribosyl)-5-[(5-phosphoribosylamino)methylideneamino]imidazole-4-carboxamide <=> 5-[(5-phospho-1-deoxyribulos-1-ylamino)methylideneamino]-1-(5-phosphoribosyl)imidazole-4-carboxamide  (cytosol)

9. Imidazole-glycerol-3-phosphate synthase (IG3PS), EC 4.1.3.-
   L-Glutamine + 5-[(5-phospho-1-deoxyribulos-1-ylamino)methylideneamino]-1-(5-phosphoribosyl)imidazole-4-carboxamide => 5-Amino-1-(5-Phospho-D-ribosyl)imidazole-4-carboxamide + D-erythro-1-(Imidazol-4-yl)glycerol 3-phosphate + L-Glutamate + H+  (cytosol)
   Genes: WP_068555109.1 or (WP_068555109.1 and WP_068555110.1)

10. Imidazoleglycerol-phosphate dehydratase (IGPDH), EC 4.2.1.19
   D-erythro-1-(Imidazol-4-yl)glycerol 3-phosphate => H2O + 3-(Imidazol-4-yl)-2-oxopropyl phosphate  (cytosol)
   Genes: WP_068555111.1

11. Phosphoribosylpyrophosphate synthetase (PRPPS), EC 2.7.6.1
   ATP + Alpha-D-Ribose 5-phosphate <=> AMP + H+ + 5-Phospho-alpha-D-ribose 1-diphosphate  (cytosol)
   Genes: WP_068555276.1

12. ATP phosphoribosyltransferase (ATPPRT), EC 2.4.2.17
   ATP + 5-Phospho-alpha-D-ribose 1-diphosphate => Diphosphate + 1-(5-Phosphoribosyl)-ATP  (cytosol)
   Genes: WP_068555114.1

13. Phosphoribosyl-ATP pyrophosphatase (PRATPP), EC 3.6.1.31
   H2O + 1-(5-Phosphoribosyl)-ATP => H+ + Diphosphate + 1-(5-Phosphoribosyl)-AMP  (cytosol)
   Genes: WP_068555108.1

Genes: WP_068555114.1, WP_068555084.1, WP_068555464.1, WP_068555113.1, WP_068556504.1, WP_068555112.1, WP_068555109.1, WP_068555110.1, WP_068555111.1, WP_068556214.1, WP_068555108.1, WP_068555276.1, WP_068556215.1